A KEGG organism pathway
Organism: Lonsdalea britannica (Prokaryotes > Bacteria > Enterobacteria > Lonsdalea)
The steps and any description are KEGG's general ones. This genome's genes are matched to them by orthology.

[Interactions and regulation (reference wiring, genes placed by orthology)]
* Orthophosphate is linked to phoR (relation type not given).
* phoR activates phoB by phosphorylation.
* phoB induces expression of CKQ53_03830 [ALP].
* Magnesium cation is linked to CKQ53_14670 [phoQ] (relation type not given).
* CKQ53_14670 [phoQ] activates CKQ53_14665 [phoP] by phosphorylation.
* Polymyxin B is linked to CKQ53_14670 [phoQ] (relation type not given).
* Potassium cation is linked to CKQ53_03780 [envZ] (relation type not given).
* CKQ53_03780 [envZ] activates CKQ53_03785 [ompR] by phosphorylation.
* CKQ53_03785 [ompR] induces expression of CKQ53_12375 [ompF].
* D-Glucose 6-phosphate is linked to CKQ53_07245 [uhpC] (relation type not given).
* CKQ53_07245 [uhpC] activates CKQ53_07240 [uhpB].
* CKQ53_07240 [uhpB] activates CKQ53_07235 [uhpA] by phosphorylation.
* CKQ53_13380 [rstB] activates CKQ53_13385 [rstA] by phosphorylation.
* CKQ53_04515 [cpxA] activates CKQ53_04510 [cpxR] by phosphorylation.
* CKQ53_04510 [cpxR] induces expression of CKQ53_00420 [degP] and CKQ53_07695 [mzrA].
* CKQ53_07695 [mzrA] activates CKQ53_03780 [envZ].
* D-Glucose is linked to the complex of CKQ53_09990 [rcsC] + CKQ53_01710 [rcsF] (relation type not given).
* The complex of CKQ53_09990 [rcsC] + CKQ53_01710 [rcsF] activates CKQ53_10000 [rcsD] by phosphorylation.
* CKQ53_10000 [rcsD] activates CKQ53_09995 [rcsB] by phosphorylation.
* csrA induces expression of CKQ53_01845 [barA].
* CKQ53_01845 [barA] activates CKQ53_16260 [uvrY] by phosphorylation.
* L-Noradrenaline/L-Adrenaline activates CKQ53_05035 [qseC].
* CKQ53_05035 [qseC] activates CKQ53_05030 [qseB] by phosphorylation.
* CKQ53_05030 [qseB] induces expression of CKQ53_12025 [fliC], fliA, motA, CKQ53_11800 [flhD] and CKQ53_11805 [flhC].
* Ubiquinone/Menaquinone/2-Demethylmenaquinone inhibits CKQ53_06720 [arcB].
* CKQ53_06720 [arcB] activates CKQ53_02825 [arcA] by phosphorylation.
* CKQ53_10485 [kdpE] induces expression of CKQ53_05270 [kdpA], kdpB, CKQ53_05260 [kdpC] and CKQ53_05275 [kdpF].
* CKQ53_09170 [glnD] activates CKQ53_17830 [glnB].
* CKQ53_17830 [glnB] activates CKQ53_04910 [glnL].
* CKQ53_04910 [glnL] activates CKQ53_04915 [glnG] by phosphorylation.
* CKQ53_04915 [glnG] induces expression of glnA.
* Nitrogen is linked to CKQ53_04910 [glnL] (relation type not given).
* L-Noradrenaline/L-Adrenaline is linked to CKQ53_05035 [qseC] (relation type not given).
* CKQ53_05035 [qseC] indirectly activates CKQ53_17845 [glrK].
* CKQ53_17845 [glrK] activates the complex of CKQ53_17835 [glrR] + CKQ53_06585 [rpoN] by phosphorylation.
* The complex of CKQ53_11820 [cheA] + CKQ53_01850 [aer] group (CKQ53_01850 [aer], CKQ53_01915 [tsr], CKQ53_02065 [tsr], CKQ53_10925 [tsr], CKQ53_11830 [tsr], CKQ53_14170 [tsr], CKQ53_05585 [tar], CKQ53_09430 [trg], CKQ53_13795 [trg], CKQ53_02225 [mcp], CKQ53_04570 [mcp], CKQ53_09485 [mcp], CKQ53_10455 [mcp], CKQ53_15515 [mcp], CKQ53_15520 [mcp], CKQ53_17285 [mcp]) + CKQ53_11825 [cheW] activates CKQ53_11845 [cheY], CKQ53_11840 [cheB] and CKQ53_11325 [cheV] by phosphorylation.
* CKQ53_11840 [cheB] inhibits CKQ53_01850 [aer] group by demethylation.
* CKQ53_11835 [cheR] activates CKQ53_01850 [aer] group by methylation.
* Citrate is linked to CKQ53_15180 [dpiB] (relation type not given).
* Fumarate is linked to CKQ53_04765 [dcuS] (relation type not given).
* CKQ53_04765 [dcuS] activates CKQ53_04760 [dcuR] by phosphorylation.
* CKQ53_04760 [dcuR] induces expression of CKQ53_11495 [dcuB].
* Pyruvate activates CKQ53_15030 [btsS].
* CKQ53_15030 [btsS] activates CKQ53_15025 [btsR] by phosphorylation.
* CKQ53_15025 [btsR] induces expression of CKQ53_15010 [btsT].
* Pyruvate activates CKQ53_15695 [pyrS].
* CKQ53_15695 [pyrS] activates CKQ53_15690 [pyrR] by phosphorylation.
* CKQ53_15690 [pyrR] induces expression of oxlT/CKQ53_15685 [oxlT].
* CKQ53_11875 [flgM] inhibits fliA.

[Genes]
* phoR (CKQ53_09510): two-component system sensor histidine kinase PhoR [K07636; EC 2.7.13.3]
* phoB (CKQ53_09505): phosphate regulon transcriptional regulatory protein PhoB [K07657]
* CKQ53_03830: alkaline phosphatase [K01077; EC 3.1.3.1]
* pstS (CKQ53_05130): phosphate ABC transporter substrate-binding protein PstS [K02040]
* CKQ53_14670: two-component system sensor histidine kinase PhoQ [K07637; EC 2.7.13.3]
* CKQ53_14665: two-component system response regulator PhoP [K07660]
* CKQ53_03780: two-component system sensor histidine kinase EnvZ [K07638; EC 2.7.13.3]
* CKQ53_03785: DNA-binding response regulator [K07659]
* CKQ53_12375: porin [K09476]
* CKQ53_04515: two-component system sensor histidine kinase CpxA [K07640; EC 2.7.13.3]
* CKQ53_04510: DNA-binding response regulator [K07662]
* CKQ53_07695: modulator protein [K25864]
* CKQ53_13380: two-component system sensor histidine kinase RstB [K07639; EC 2.7.13.3]
* CKQ53_13385: two-component system response regulator RstA [K07661]
* CKQ53_00420: serine endoprotease DegP [K04771; EC 3.4.21.107]
* CKQ53_17510: multidrug transporter subunit MdtA [K07799]
* CKQ53_17515: multidrug transporter subunit MdtB [K07788]
* CKQ53_17520: multidrug transporter subunit MdtC [K07789]
* CKQ53_05035: two-component system sensor histidine kinase QseC [K07645; EC 2.7.13.3]
* CKQ53_05030: two-component system response regulator QseB [K07666]
* CKQ53_11800: flagellar transcriptional regulator FlhD [K02403]
* CKQ53_11805: flagellar transcriptional regulator FlhC [K02402]
* CKQ53_12025: FliC/FljB family flagellin [K02406]
* fliA (CKQ53_12040): RNA polymerase sigma factor FliA [K02405]
* motA (CKQ53_11810): flagellar motor stator protein MotA [K02556]
* CKQ53_10485: two-component system response regulator KdpE [K07667]
* CKQ53_05270: potassium-transporting ATPase subunit KdpA [K01546]
* kdpB (CKQ53_05265): K(+)-transporting ATPase subunit B [K01547; EC 7.2.2.6]
* CKQ53_05260: potassium-transporting ATPase subunit KdpC [K01548]
* CKQ53_05275: K(+)-transporting ATPase subunit F [K01545]
* CKQ53_06720: aerobic respiration two-component sensor histidine kinase ArcB [K07648; EC 2.7.13.3]
* CKQ53_02825: two-component system response regulator ArcA [K07773]
* CKQ53_01625: glycoside hydrolase 68 family protein [K00692; EC 2.4.1.10]
* dnaA (CKQ53_05350): chromosomal replication initiation protein DnaA [K02313]
* CKQ53_00675: hypothetical protein [K03367; EC 6.1.1.13]
* CKQ53_00680: hypothetical protein [K03367; EC 6.1.1.13]
* CKQ53_02300: TonB-dependent siderophore receptor [K19611]
* CKQ53_15180: histidine kinase [K07700; EC 2.7.13.3]
* citC (CKQ53_15165): [citrate (pro-3S)-lyase] ligase [K01910; EC 6.2.1.22]
* citD (CKQ53_15160): citrate lyase acyl carrier protein [K01646]
* citE (CKQ53_15155): citrate (pro-3S)-lyase subunit beta [K01644; EC 4.1.3.34]
* citF (CKQ53_15150): citrate lyase subunit alpha [K01643; EC 2.8.3.10]
* citX (CKQ53_15145): citrate lyase holo-[acyl-carrier protein] synthase [K05964; EC 2.7.7.61]
* citG (CKQ53_15140): triphosphoribosyl-dephospho-CoA synthase CitG [K05966; EC 2.4.2.52]
* CKQ53_04765: two-component system sensor histidine kinase DcuS [K07701; EC 2.7.13.3]
* CKQ53_04760: two-component system response regulator DcuR [K07703]
* CKQ53_11495: anaerobic C4-dicarboxylate transporter [K07792]
* CKQ53_16005: NAD-dependent malic enzyme [K00027; EC 1.1.1.38]
* CKQ53_04750: malate permease [K11616]
* CKQ53_15030: sensor histidine kinase [K27882; EC 2.7.13.3]
* CKQ53_15025: two-component system response regulator YehT [K27883]
* CKQ53_15010: carbon starvation protein A [K23676]
* CKQ53_15695: sensor histidine kinase [K27884; EC 2.7.13.3]
* CKQ53_15690: DNA-binding response regulator [K27885]
* oxlT (CKQ53_13850): oxalate/formate MFS antiporter [K08177]
* CKQ53_15685: MFS transporter [K08177]
* CKQ53_03245: fumarate reductase (quinol) flavoprotein subunit [K00244; EC 1.3.5.1]
* CKQ53_03250: succinate dehydrogenase/fumarate reductase iron-sulfur subunit [K00245; EC 1.3.5.1]
* CKQ53_03255: fumarate reductase subunit FrdC [K00246]
* CKQ53_03260: fumarate reductase subunit FrdD [K00247]
* CKQ53_07245: MFS transporter family glucose-6-phosphate receptor UhpC [K07783]
* CKQ53_07240: two-component system sensor histidine kinase UhpB [K07675; EC 2.7.13.3]
* CKQ53_07235: transcriptional regulator UhpA [K07686]
* CKQ53_01710: Rcs stress response system protein RcsF [K06080]
* CKQ53_09990: two-component system sensor histidine kinase RcsC [K07677; EC 2.7.13.3]
* CKQ53_10000: phosphotransferase RcsD [K07676; EC 2.7.13.3]
* CKQ53_09995: transcriptional regulator RcsB [K07687]
* CKQ53_01845: two-component sensor histidine kinase BarA [K07678; EC 2.7.13.3]
* CKQ53_16260: two-component system response regulator UvrY [K07689]
* csrA (CKQ53_01125): carbon storage regulator [K03563]
* CKQ53_07730: spore coat protein U [K27078]
* CKQ53_07745: SCPU domain-containing protein [K27078]
* CKQ53_07750: SCPU domain-containing protein [K27078]
* CKQ53_07740: hypothetical protein [K07346]
* CKQ53_07735: fimbrial assembly protein [K07347]
* CKQ53_10090: fimbrial biogenesis outer membrane usher protein [K07347]
* CKQ53_09170: bifunctional uridylyltransferase/uridylyl-removing protein GlnD [K00990; EC 2.7.7.59]
* CKQ53_17830: nitrogen regulatory protein P-II [K04751]
* CKQ53_04910: nitrogen regulation protein NR(II) [K07708; EC 2.7.13.3]
* CKQ53_04915: nitrogen regulation protein NR(I) [K07712]
* glnA (CKQ53_04905): glutamate--ammonia ligase [K01915; EC 6.3.1.2]
* CKQ53_04680: dicarboxylate/amino acid:cation symporter [K11103]
* CKQ53_06585: RNA polymerase factor sigma-54 [K03092]
* CKQ53_17845: sensor histidine kinase [K07711; EC 2.7.13.3]
* CKQ53_17835: two-component system response regulator GlrR [K07715]
* CKQ53_11835: protein-glutamate O-methyltransferase CheR [K00575; EC 2.1.1.80]
* CKQ53_02225: chemotaxis protein [K03406]
* CKQ53_04570: methyl-accepting chemotaxis protein [K03406]
* CKQ53_09485: chemotaxis protein [K03406]
* CKQ53_10455: methyl-accepting chemotaxis protein [K03406]
* CKQ53_15515: methyl-accepting chemotaxis protein [K03406]
* CKQ53_15520: methyl-accepting chemotaxis protein [K03406]
* CKQ53_17285: methyl-accepting chemotaxis protein [K03406]
* CKQ53_01915: methyl-accepting chemotaxis protein [K05874]
* CKQ53_02065: methyl-accepting chemotaxis protein [K05874]
* CKQ53_10925: chemotaxis protein [K05874]
* CKQ53_11830: methyl-accepting chemotaxis protein II [K05874]
* CKQ53_14170: methyl-accepting chemotaxis protein [K05874]
* CKQ53_05585: methyl-accepting chemotaxis protein [K05875]
* CKQ53_09430: methyl-accepting chemotaxis protein [K05876]
* CKQ53_13795: methyl-accepting chemotaxis protein [K05876]
* CKQ53_01850: hypothetical protein [K03776]
* CKQ53_11825: chemotaxis protein CheW [K03408]
* CKQ53_11820: chemotaxis protein CheA [K03407; EC 2.7.13.3]
* CKQ53_11845: chemotaxis protein CheY [K03413]
* CKQ53_11840: chemotaxis response regulator protein-glutamate methylesterase [K03412; EC 3.1.1.61, 3.5.1.44]
* CKQ53_11325: chemotaxis protein CheV [K03415]
* artP (CKQ53_10325): amino acid ABC transporter ATP-binding protein [K10004; EC 7.4.2.1]
* CKQ53_10330: amino acid ABC transporter permease [K10002]
* CKQ53_10335: amino acid ABC transporter permease [K10003]
* CKQ53_10340: glutamate/aspartate ABC transporter substrate-binding protein [K10001]
* CKQ53_12305: glutamate/aspartate ABC transporter substrate-binding protein [K10001]
* CKQ53_03665: cAMP-activated global transcriptional regulator CRP [K10914]
* CKQ53_13780: glutaminase [K01425; EC 3.5.1.2]
* CKQ53_10580: cytochrome d terminal oxidase subunit 1 [K00425; EC 7.1.1.7]
* CKQ53_12610: cytochrome ubiquinol oxidase subunit I [K00425; EC 7.1.1.7]
* cydB (CKQ53_10585): cytochrome d ubiquinol oxidase subunit II [K00426; EC 7.1.1.7]
* cydB (CKQ53_12605): cytochrome d ubiquinol oxidase subunit II [K00426; EC 7.1.1.7]
* CKQ53_10590: cytochrome bd-I oxidase subunit CydX [K00424; EC 7.1.1.7]
* CKQ53_06785: outer membrane channel protein TolC [K12340]
* CKQ53_10770: polysaccharide export protein Wza [K01991]
* CKQ53_10775: protein tyrosine phosphatase [K25307; EC 3.1.3.48]
* CKQ53_10780: tyrosine-protein kinase [K16692; EC 2.7.10.3]
* CKQ53_04185: UDP-N-acetylglucosamine 2-epimerase (non-hydrolyzing) [K01791; EC 5.1.3.14]
* CKQ53_04180: UDP-N-acetyl-D-mannosamine dehydrogenase [K02472; EC 1.1.1.336]
* CKQ53_08040: RNA polymerase subunit sigma-24 [K23514]
* CKQ53_08035: iron dicitrate transport regulator FecR [K07165]
* CKQ53_11875: anti-sigma-28 factor FlgM [K02398]

The pathway described above: Two-component system - Lonsdalea britannica
KEGG pathway lbq02020
Class: Environmental Information Processing > Signal transduction
